# Propanoate metabolism - Dictyostelium purpureum (cellular slime mold)
KEGG pathway dpp00640
Organism: Dictyostelium purpureum (cellular slime mold) (Eukaryotes > Protists > Amoebozoa > Dictyostelia)
The steps and any description are KEGG's general ones. This genome's genes are matched to them by orthology.
Class: Metabolism > Carbohydrate metabolism

Propanoyl-CoA metabolism, propanoyl-CoA => succinyl-CoA (module M00741, complete in this genome):
(1) Propanoyl-CoA => (S)-Methylmalonyl-CoA. ATP + Propanoyl-CoA + HCO3- <=> ADP + Orthophosphate + (S)-Methylmalonyl-CoA (R01859, EC 6.4.1.3). Catalysed by propionyl-CoA carboxylase alpha subunit: DICPUDRAFT_55697; propionyl-CoA carboxylase beta subunit: DICPUDRAFT_95166.
(2) (S)-Methylmalonyl-CoA <=> (R)-Methylmalonyl-CoA. (R)-Methylmalonyl-CoA <=> (S)-Methylmalonyl-CoA (R02765, EC 5.1.99.1). Catalysed by methylmalonyl-CoA/ethylmalonyl-CoA epimerase: DICPUDRAFT_149546.
(3) (R)-Methylmalonyl-CoA <=> Succinyl-CoA (R00833, EC 5.4.99.2). Catalysed by methylmalonyl-CoA mutase: DICPUDRAFT_86554.

Malonate semialdehyde pathway, propanoyl-CoA => acetyl-CoA (module M00013, partly present):
(1) Propanoyl-CoA <=> Propenoyl-CoA. Propanoyl-CoA + Oxygen <=> Propenoyl-CoA + Hydrogen peroxide (R12356, EC 1.3.3.6). Catalysed by acyl-CoA oxidase: DICPUDRAFT_152296, DICPUDRAFT_158324, DICPUDRAFT_158763, DICPUDRAFT_33780, DICPUDRAFT_77698, DICPUDRAFT_97730.
(2) Propenoyl-CoA <=> 3-Hydroxypropionyl-CoA. 3-Hydroxypropionyl-CoA <=> Propenoyl-CoA + H2O (R03045, EC 4.2.1.17). Catalysed by enoyl-CoA hydratase: DICPUDRAFT_54444.
(3) 3-Hydroxypropionyl-CoA => 3-Hydroxypropanoate. 3-Hydroxypropanoate + CoA <=> 3-Hydroxypropionyl-CoA + H2O (R03158, EC 3.1.2.4). Catalysed by 3-hydroxyisobutyryl-CoA hydrolase: DICPUDRAFT_33863, DICPUDRAFT_38120, DICPUDRAFT_77995, DICPUDRAFT_87986.
(4) 3-Hydroxypropanoate <=> 3-Oxopropanoate. Reaction R01608. No gene is listed for this step.
(5) 3-Oxopropanoate => Acetyl-CoA. 3-Oxopropanoate + CoA + NAD+ <=> Acetyl-CoA + CO2 + NADH + H+ (R00705, EC 1.2.1.18, 1.2.1.27). Catalysed by malonate-semialdehyde dehydrogenase (acetylating) / methylmalonate-semialdehyde dehydrogenase: DICPUDRAFT_51594. Alternatively: 3-Oxopropanoate + CoA + NADP+ <=> Acetyl-CoA + CO2 + NADPH + H+ (R00706, EC 1.2.1.18). Catalysed by malonate-semialdehyde dehydrogenase (acetylating) / methylmalonate-semialdehyde dehydrogenase: DICPUDRAFT_51594.

Further reactions:
* 2-Methylcitrate => (Z)-But-2-ene-1,2,3-tricarboxylate. 2-Methylcitrate <=> (Z)-But-2-ene-1,2,3-tricarboxylate + H2O (R04424, EC 4.2.1.79). Catalysed by 2-methylcitrate dehydratase: DICPUDRAFT_148497.
* (2S,3R)-3-Hydroxybutane-1,2,3-tricarboxylate <=> Succinate. (2S,3R)-3-Hydroxybutane-1,2,3-tricarboxylate <=> Pyruvate + Succinate (R00409, EC 4.1.3.30). Catalysed by isocitrate/methylisocitrate lyase: DICPUDRAFT_92549.
* Propanoyl-CoA <=> Propionyladenylate. Propionyladenylate + CoA <=> AMP + Propanoyl-CoA (R00926, EC 6.2.1.1, 6.2.1.17). Catalysed by acetyl-CoA synthetase: DICPUDRAFT_159099, DICPUDRAFT_51144; propionyl-CoA synthetase: DICPUDRAFT_152291, DICPUDRAFT_152292, DICPUDRAFT_154330, DICPUDRAFT_154480, DICPUDRAFT_27694, DICPUDRAFT_33826, DICPUDRAFT_43581, DICPUDRAFT_48018, DICPUDRAFT_5486, DICPUDRAFT_55328, DICPUDRAFT_75854, DICPUDRAFT_76217, DICPUDRAFT_79120, DICPUDRAFT_80058, DICPUDRAFT_80059, DICPUDRAFT_80060, DICPUDRAFT_80061, DICPUDRAFT_82703, DICPUDRAFT_83657, DICPUDRAFT_96983.
* Propionyladenylate <=> Propanoate. ATP + Propanoate <=> Diphosphate + Propionyladenylate (R01354, EC 6.2.1.1, 6.2.1.17). Catalysed by acetyl-CoA synthetase: DICPUDRAFT_159099, DICPUDRAFT_51144; propionyl-CoA synthetase: DICPUDRAFT_152291, DICPUDRAFT_152292, DICPUDRAFT_154330, DICPUDRAFT_154480, DICPUDRAFT_27694, DICPUDRAFT_33826, DICPUDRAFT_43581, DICPUDRAFT_48018, DICPUDRAFT_5486, DICPUDRAFT_55328, DICPUDRAFT_75854, DICPUDRAFT_76217, DICPUDRAFT_79120, DICPUDRAFT_80058, DICPUDRAFT_80059, DICPUDRAFT_80060, DICPUDRAFT_80061, DICPUDRAFT_82703, DICPUDRAFT_83657, DICPUDRAFT_96983.
* Thiamin diphosphate + 2-Oxobutanoate => 2-(alpha-Hydroxypropyl)thiamine diphosphate. 2-Oxobutanoate + Thiamin diphosphate <=> 2-(alpha-Hydroxypropyl)thiamine diphosphate + CO2 (R10996, EC 1.2.4.4). Catalysed by 2-oxoisovalerate dehydrogenase E1 component subunit alpha: DICPUDRAFT_49625; 2-oxoisovalerate dehydrogenase E1 component subunit beta: DICPUDRAFT_157306.
* 2-(alpha-Hydroxypropyl)thiamine diphosphate + Enzyme N6-(lipoyl)lysine <=> Enzyme N6-(S-propyldihydrolipoyl)lysine + Thiamin diphosphate (R10997, EC 1.2.4.4). Catalysed by 2-oxoisovalerate dehydrogenase E1 component subunit alpha: DICPUDRAFT_49625; 2-oxoisovalerate dehydrogenase E1 component subunit beta: DICPUDRAFT_157306.
* Enzyme N6-(S-propyldihydrolipoyl)lysine => Enzyme N6-(dihydrolipoyl)lysine + Propanoyl-CoA. Propanoyl-CoA + Enzyme N6-(dihydrolipoyl)lysine <=> CoA + Enzyme N6-(S-propyldihydrolipoyl)lysine (R10998, EC 2.3.1.168). Catalysed by 2-oxoisovalerate dehydrogenase E2 component (dihydrolipoyl transacylase): DICPUDRAFT_93881.
* Enzyme N6-(dihydrolipoyl)lysine => Enzyme N6-(lipoyl)lysine. Enzyme N6-(dihydrolipoyl)lysine + NAD+ <=> Enzyme N6-(lipoyl)lysine + NADH + H+ (R07618, EC 1.8.1.4). Catalysed by dihydrolipoyl dehydrogenase: DICPUDRAFT_46221.
* beta-Alanine <=> 3-Oxopropanoate. beta-Alanine + 2-Oxoglutarate <=> 3-Oxopropanoate + L-Glutamate (R00908, EC 2.6.1.19). Catalysed by 4-aminobutyrate aminotransferase / (S)-3-amino-2-methylpropionate transaminase: DICPUDRAFT_47017.
* Acetyl-CoA => Malonyl-CoA. ATP + Acetyl-CoA + HCO3- <=> ADP + Orthophosphate + Malonyl-CoA (R00742, EC 6.4.1.2). Catalysed by acetyl-CoA carboxylase / biotin carboxylase 1: DICPUDRAFT_50897.
* Malonyl-CoA => Acetyl-CoA. Malonyl-CoA <=> Acetyl-CoA + CO2 (R00233, EC 4.1.1.9). Catalysed by malonyl-CoA decarboxylase: DICPUDRAFT_30555.
* (S)-Methylmalonate semialdehyde => Propanoyl-CoA. (S)-Methylmalonate semialdehyde + CoA + NAD+ <=> Propanoyl-CoA + CO2 + NADH + H+ (R00935, EC 1.2.1.27). Catalysed by malonate-semialdehyde dehydrogenase (acetylating) / methylmalonate-semialdehyde dehydrogenase: DICPUDRAFT_51594.
* Succinate <=> Succinyl-CoA. GTP + Succinate + CoA <=> GDP + Orthophosphate + Succinyl-CoA (R00432, EC 6.2.1.4). Catalysed by succinyl-CoA synthetase alpha subunit: DICPUDRAFT_159229; succinyl-CoA synthetase beta subunit: DICPUDRAFT_156596, DICPUDRAFT_158646.
* Hydroxyacetone => Propane-1,2-diol. Propane-1,2-diol + NAD+ <=> Hydroxyacetone + NADH + H+ (R10717, EC 1.1.1.6). Catalysed by glycerol dehydrogenase: DICPUDRAFT_159300.
* (S)-Lactaldehyde <=> Methylglyoxal. (S)-Lactaldehyde + NAD+ <=> Methylglyoxal + NADH + H+ (R10715, EC 1.1.1.6). Catalysed by glycerol dehydrogenase: DICPUDRAFT_159300.

Modules complete in this genome:
* Propanoyl-CoA metabolism, propanoyl-CoA => succinyl-CoA (M00741)
